# Streptomycin biosynthesis - Actinobaculum sp. 313
KEGG pathway actt00521
Organism: Actinobaculum sp. 313 (Prokaryotes > Bacteria > Actinomycetota > Actinobaculum)
Genes are placed on KEGG's reference pathway by orthology. The organism may not use every step.
Class: Metabolism > Biosynthesis of other secondary metabolites

Streptomycin is an aminocyclitol-aminoglycoside antibiotic produced by Streptomyces griseus. Streptomycin consists of aminocyclitol (streptidine), 6-deoxyhexose (streptose), and N-methyl-L-glucosamine moieties, which are formed by independent biosynthetic pathways. All of the moieties are derived from D-glucose. The streptidine moiety is synthesized via myo-inositol, which is then oxidized at C-1 and transaminated to give scyllo-inosamine. After phosphorylation, the compound is transamidinated by arginine. The same procedure is repeated at the C-3 position. The streptose moiety is made from D-glucose via a dTDP-glucose pathway. The exact biosynthetic route for the N-methyl-L-glucosamine moiety is unknown, though the biosynthetic gene cluster have been proposed.

dTDP-L-Rha biosynthesis, Glc-1P => dTDP-L-Rha (module M00793, complete in this genome)
(1) D-Glucose 1-phosphate => dTDP-glucose. dTTP + D-Glucose 1-phosphate <=> Diphosphate + dTDP-glucose (R02328, EC 2.7.7.24). Catalysed by glucose-1-phosphate thymidylyltransferase: rfbA (DDD63_03400).
(2) dTDP-glucose => dTDP-4-oxo-6-deoxy-D-glucose. dTDP-glucose <=> dTDP-4-oxo-6-deoxy-D-glucose + H2O (R06513, EC 4.2.1.46). Catalysed by dTDP-glucose 4,6-dehydratase: rfbB (DDD63_03290).
(3) dTDP-4-oxo-6-deoxy-D-glucose <=> dTDP-4-dehydro-beta-L-rhamnose (R06514, EC 5.1.3.13). Catalysed by dTDP-4-dehydrorhamnose 3,5-epimerase: DDD63_03355.
(4) dTDP-4-dehydro-beta-L-rhamnose => dTDP-L-rhamnose. dTDP-L-rhamnose + NADP+ <=> dTDP-4-dehydro-beta-L-rhamnose + NADPH + H+ (R02777, EC 1.1.1.133). Catalysed by dTDP-4-dehydrorhamnose reductase: rfbD (DDD63_03360).

Further reactions
- D-Glucose 6-phosphate <=> 1D-myo-Inositol 3-phosphate (R07324, EC 5.5.1.4). Catalysed by myo-inositol-1-phosphate synthase: DDD63_11780.
- 1D-myo-Inositol 3-phosphate => myo-Inositol. 1D-myo-Inositol 3-phosphate + H2O <=> myo-Inositol + Orthophosphate (R01187, EC 3.1.3.25). Catalysed by myo-inositol-1(or 4)-monophosphatase: DDD63_03410.
- D-Glucose => D-Glucose 6-phosphate. ATP + D-Glucose <=> ADP + D-Glucose 6-phosphate (R00299, EC 2.7.1.2). Catalysed by glucokinase: DDD63_10920.

Modules complete in this genome
- dTDP-L-Rha biosynthesis, Glc-1P => dTDP-L-Rha (M00793)
